L-serine biosynthesis in Diploscapter pachys

Class: Amino-acid biosynthesis. Proteins placed by automatic annotation (unreviewed entries).

Sub-pathway: L-serine from 3-phospho-D-glycerate
Step 2 of 3: phosphoserine transaminase (EC 2.6.1.52). Genes: WR25_10505 (A0A2A2JYK7)
  O-phospho-L-serine + 2-oxoglutarate = 3-phosphooxypyruvate + L-glutamate [RHEA:14329]
Step 2 of 3: phosphoserine transaminase (EC 2.6.1.52). Genes: WR25_10505 (A0A2A2JYT6)
  O-phospho-L-serine + 2-oxoglutarate = 3-phosphooxypyruvate + L-glutamate [RHEA:14329]
  4-(phosphooxy)-L-threonine + 2-oxoglutarate = (R)-3-hydroxy-2-oxo-4-phosphooxybutanoate + L-glutamate [RHEA:16573]

Not placed at a step:
Other members. Genes: WR25_09986 (A0A2A2KF96)
